Organism: Helianthus annuus
Source: MapMan bin assignment (PLAZA 5.0)

Genes assigned to this bin (3):
- HanXRQChr03g0069271
- HanXRQChr16g0505421
- HanXRQChr10g0304991

MapMan bin: RNA biosynthesis > RNA polymerase III-dependent transcription > TATA-box-binding protein (TBP)
Identifier: 15.4.1
Parent bin: RNA biosynthesis > RNA polymerase III-dependent transcription
